Gut microbiome atlas model msp_0758: Pyrimidine metabolism
Organism: unclassified Lachnospiraceae (metagenomic species pangenome msp_0758)
40 reactions.
The model file names no subsystems; reactions are grouped by the subsystem or pathway that their identifiers have in BiGG, VMH, KEGG or MetaCyc, so a group may be only a fragment of its pathway.

- H2O + UDP-glucose -> Glucose-1-phosphate + UMP in the cytosol. UDPglucose pyrophosphohydrolase (EC 3.6.1.8, 3.6.1.9, 3.6.1.45), no gene assigned.
- ATP + UMP <-> ADP + UDP in the cytosol. ATP:nucleoside-phosphate phosphotransferase (EC 2.7.4.4, 2.7.4.14, 2.7.4.22, 2.7.4.-), no gene assigned.
- H+ + Orotidylic acid <-> CO2 + UMP in the cytosol. Orotidine-5'-phosphate carboxy-lyase (EC 4.1.1.23), no gene assigned.
- ATP + CMP <-> ADP + CDP in the cytosol. ATP:CMP phosphotransferase (EC 2.7.4.14), no gene assigned.
- ATP + NH3 + UTP <-> ADP + Phosphate + CTP + 2 H+ in the cytosol. UTP:ammonia ligase(ADP-forming) (EC 6.3.4.2), no gene assigned.
- H2O + CTP -> PPi + CMP in the cytosol. CTP pyrophosphohydrolase (EC 3.6.1.8), no gene assigned.
- H2O + ATP + L-Glutamine + UTP -> ADP + Phosphate + L-Glutamate + CTP + 2 H+ in the cytosol. UTP:ammonia ligase(ADP-forming) (EC 6.3.4.2), no gene assigned.
- H2O + 2 ATP + L-Glutamine + H2CO3 -> 2 ADP + Phosphate + L-Glutamate + H+ + Carbamoylphosphate in the cytosol. Carbon-dioxide:L-glutamine amido-ligase (ADP-forming, (EC 6.3.5.5), no gene assigned.
- L-Aspartate + Carbamoylphosphate -> Phosphate + 2 H+ + N-Carbamoyl-L-aspartate in the cytosol. Carbamoyl-phosphate:L-aspartate carbamoyltransferase (EC 2.1.3.2), no gene assigned.
- H2O + S-Dihydroorotate <-> H+ + N-Carbamoyl-L-aspartate in the cytosol. (S)-Dihydroorotate amidohydrolase (EC 3.5.2.3), no gene assigned.
- H2O + UTP -> PPi + UMP in the cytosol. Uridine triphosphate pyrophosphohydrolase (EC 3.6.1.8, 3.6.1.19), no gene assigned.
- Phosphate + H+ + Thymidine <-> Thymine + deoxyribose-1-phosphate in the cytosol. Thymidine:orthophosphate deoxyribosyltransferase (EC 2.4.2.4), no gene assigned.
- Phosphate + H+ + Deoxyuridine <-> Uracil + deoxyribose-1-phosphate in the cytosol. deoxyuridine:orthophosphate 2-deoxy-D-ribosyltransferase (EC 2.4.2.1, 2.4.2.4, 2.4.2.23, 2.4.2.2), no gene assigned.
- Uracil + PRPP -> PPi + UMP in the cytosol. UMP:pyrophosphate phosphoribosyltransferase (EC 2.4.2.9), no gene assigned.
- Phosphate + H+ + Uridine <-> Uracil + Ribose 1-phosphate in the cytosol. Uridine:orthophosphate ribosyltransferase (EC 2.4.2.2, 2.4.2.3), no gene assigned.
- Phosphate + H+ + Cytidine <-> Cytosine + Ribose 1-phosphate in the cytosol. Cytidine:orthophosphate alpha-D-ribosyltransferase (EC 2.4.2.2), no gene assigned.
- NADH + H+ + Orotate -> NAD + S-Dihydroorotate in the cytosol. (S)-Dihydroorotate:(acceptor) oxidoreductase (EC 1.3.1.14, 1.3.99.11, 1.3.3.2), no gene assigned.
- PRPP + Orotate -> PPi + Orotidylic acid in the cytosol. Orotidine-5'-phosphate:pyrophosphate phosphoribosyltransferase (EC 2.4.2.10), no gene assigned.
- ATP + dTMP <-> ADP + dTDP in the cytosol. ATP:dTMP phosphotransferase (EC 2.7.4.12, 2.7.4.9), no gene assigned.
- H2O + H+ + Deoxycytidine -> NH3 + Deoxyuridine in the cytosol. Deoxycytidine aminohydrolase (EC 3.5.4.14, 3.5.4.5), no gene assigned.
- ATP + Deoxyuridine -> ADP + dUMP in the cytosol. ATP:deoxyuridine 5'-phosphotransferase (EC 2.7.1.21), no gene assigned.
- H2O + 2',3'-Cyclic UMP -> 3'-UMP in the cytosol. 2',3'-Cyclic UMP 3'-nucleotidohydrolase (EC 3.1.4.16), no gene assigned.
- H2O + 3'-UMP -> Phosphate + H+ + Uridine in the cytosol. Uridine 3'-monophosphate phosphohydrolase (EC 3.1.3.6), no gene assigned.
- ATP + Uridine -> ADP + UMP in the cytosol. ATP:uridine 5'-phosphotransferase (EC 2.7.1.48), no gene assigned.
- UTP + Uridine -> UDP + UMP in the cytosol. UTP:uridine 5'-phosphotransferase (EC 2.7.1.48), no gene assigned.
- GTP + Uridine -> GDP + UMP in the cytosol. GTP:uridine 5'-phosphotransferase (EC 2.7.1.48), no gene assigned.
- ITP + Uridine -> IDP + UMP in the cytosol. ITP:uridine 5'-phosphotransferase (EC 2.7.1.48), no gene assigned.
- dGTP + Uridine -> UMP + dGDP in the cytosol. dGTP:uridine 5'-phosphotransferase (EC 2.7.1.48), no gene assigned.
- Uridine + dUTP -> UMP + dUDP in the cytosol. dUTP:uridine 5'-phosphotransferase (EC 2.7.1.48), no gene assigned.
- H2O + 2',3'-Cyclic CMP -> 3'-CMP in the cytosol. 2',3'-Cyclic CMP 3'-nucleotidohydrolase (EC 3.1.4.16), no gene assigned.
- H2O + 3'-CMP -> Phosphate + H+ + Cytidine in the cytosol. Cytidine 3'-phosphate phosphohydrolase (EC 3.1.3.6), no gene assigned.
- ATP + Cytidine -> ADP + CMP in the cytosol. ATP:cytidine 5'-phosphotransferase (EC 2.7.1.48), no gene assigned.
- UTP + Cytidine -> UDP + CMP in the cytosol. UTP:cytidine 5'-phosphotransferase (EC 2.7.1.48), no gene assigned.
- GTP + Cytidine -> GDP + CMP in the cytosol. GTP:cytidine 5'-phosphotransferase (EC 2.7.1.48), no gene assigned.
- ITP + Cytidine -> CMP + IDP in the cytosol. ITP:cytidine 5'-phosphotransferase (EC 2.7.1.48), no gene assigned.
- H2O + H+ + Cytidine -> NH3 + Uridine in the cytosol. Cytidine aminohydrolase (EC 3.5.4.5), no gene assigned.
- dGTP + Cytidine -> CMP + dGDP in the cytosol. dGTP:cytidine 5'-phosphotransferase (EC 2.7.1.48), no gene assigned.
- dUTP + Cytidine -> CMP + dUDP in the cytosol. dUTP:cytidine 5'-phosphotransferase (EC 2.7.1.48), no gene assigned.
- UTP + trdrd -> H2O + dUTP + trdox in the cytosol. Ribonucleotide reductase: UTP (EC 1.17.4.2), no gene assigned.
- NADP + trdrd -> NADPH + H+ + trdox in the cytosol. TRDR (EC 1.6.4.5, 1.8.1.9), no gene assigned.